Vesicle trafficking > endocytic trafficking > ESCRT-mediated sorting > ESCRT-I complex > component VPS23
Chenopodium quinoa, MapMan bin assignment (PLAZA 5.0)

Identifier: 22.4.1.1.1
Parent bin: Vesicle trafficking > endocytic trafficking > ESCRT-mediated sorting > ESCRT-I complex

Genes assigned to this bin (2):
- LOC110720263 (protein ELC-like)
- LOC110739000 (protein ELC-like)
